Protein ubiquitination in Cuscuta australis

Class: Protein modification. Proteins placed by automatic annotation (unreviewed entries).

Member: peptidylprolyl isomerase (EC 5.2.1.8). Genes: DM860_004954 (A0A328DLY6)
  [protein]-peptidylproline (omega=180) = [protein]-peptidylproline (omega=0) [RHEA:16237]
Other members. Genes: DM860_000759 (A0A328CXB5), DM860_000600 (A0A328CXN0), DM860_002323 (A0A328CXZ6), DM860_000840 (A0A328CY80), DM860_013433 (A0A328CZ62), DM860_015228 (A0A328CZE7), DM860_018070 (A0A328CZU6), DM860_002950 (A0A328D0Z6), DM860_018071 (A0A328D113), DM860_003140 (A0A328D1G6), DM860_003138 (A0A328D1H1), DM860_013083 (A0A328D262), DM860_003129 (A0A328D287), DM860_002679 (A0A328D2R9), DM860_015249 (A0A328D2T2), DM860_008382 (A0A328D340), DM860_002761 (A0A328D3U1), DM860_006567 (A0A328D3X2), DM860_006410 (A0A328D5B7), DM860_008434 (A0A328D5B8), DM860_008484 (A0A328D5H6), DM860_003204 (A0A328D5Q3), DM860_008482 (A0A328D5U9), DM860_008582 (A0A328D647), DM860_008051 (A0A328D6H2), DM860_008093 (A0A328D7M8), DM860_006491 (A0A328D7X1), DM860_011905 (A0A328D8C2), DM860_008956 (A0A328D8K1), DM860_012025 (A0A328D8Q2), DM860_012040 (A0A328D8V5), DM860_012098 (A0A328D9A5), DM860_012128 (A0A328D9D2), DM860_011907 (A0A328D9G7), DM860_017747 (A0A328D9T2), DM860_012083 (A0A328DAU7), DM860_009707 (A0A328DB13), DM860_012538 (A0A328DC34), DM860_012041 (A0A328DCL9), DM860_012686 (A0A328DCP1), DM860_016775 (A0A328DD82), DM860_017347 (A0A328DDH4), DM860_017490 (A0A328DDK1), DM860_012116 (A0A328DEI3), DM860_009755 (A0A328DGB6), DM860_003403 (A0A328DGI1), DM860_003596 (A0A328DGI9), DM860_012600 (A0A328DGS5), DM860_003804 (A0A328DGU8), DM860_014564 (A0A328DI05), DM860_014324 (A0A328DIH9), DM860_018145 (A0A328DJX6), DM860_006298 (A0A328DKN0), DM860_006124 (A0A328DL25), DM860_004941 (A0A328DLX6), DM860_014603 (A0A328DMD9), DM860_013819 (A0A328DN21), DM860_013190 (A0A328DNH0), DM860_015351 (A0A328DNX5), DM860_006185 (A0A328DP89), DM860_013281 (A0A328DPC8), DM860_011290 (A0A328DPG0), DM860_006275 (A0A328DPG5), DM860_005548 (A0A328DR68), DM860_017072 (A0A328DS20), DM860_005940 (A0A328DT28), DM860_001136 (A0A328DU05), DM860_001130 (A0A328DU51), DM860_001226 (A0A328DUA5), DM860_012376 (A0A328DUG1), DM860_012848 (A0A328DUK3), DM860_012795 (A0A328DUM0), DM860_012398 (A0A328DUP3), DM860_005762 (A0A328DUW8), DM860_017834 (A0A328DVG6), DM860_012829 (A0A328DVL5), DM860_002053 (A0A328DVQ4), DM860_005865 (A0A328DW81), DM860_007986 (A0A328DX81), DM860_001033 (A0A328DX82), DM860_001141 (A0A328DXB8), DM860_016872 (A0A328DXE3), DM860_012801 (A0A328DY14), DM860_007910 (A0A328DYD2), DM860_015924 (A0A328DYG4), DM860_015922 (A0A328DYI1), DM860_012786 (A0A328DYV3), DM860_016784 (A0A328DZS7), DM860_002104 (A0A328E082), DM860_010964 (A0A328E0G0), DM860_007992 (A0A328E0M0), DM860_011086 (A0A328E0Q1), DM860_016855 (A0A328E0T0), DM860_010482 (A0A328E184), DM860_016878 (A0A328E1U5), DM860_016505 (A0A328E283), DM860_016141 (A0A328E2Q0), DM860_005404 (A0A328E2U8), DM860_010753 (A0A328E495), DM860_007217 (A0A328E4D0), DM860_010925 (A0A328E4K3), DM860_007673 (A0A328E4M6), DM860_010466 (A0A328E4Y4), DM860_017225 (A0A328E7S2), DM860_004626 (A0A328E7Y3), DM860_004628 (A0A328E8D8), DM860_015474 (A0A328E8S1), DM860_001660 (A0A328E9F8), DM860_007031 (A0A328E9S5), DM860_001785 (A0A328E9X6), DM860_015565 (A0A328EA36), DM860_001875 (A0A328EA80), DM860_013693 (A0A328EB34), DM860_004430 (A0A328EBL0), DM860_001749 (A0A328EDU1)
